Organism: Psychroserpens burtonensis. Proteins placed by automatic annotation (unreviewed entries).

Sub-pathway: protein N(6)-(lipoyl)lysine from lipoate
Step 1 of 2: lipoate--protein ligase (EC 6.3.1.20). Genes: ES692_16355 (A0A5C7BAD1)
  L-lysyl-[lipoyl-carrier protein] + (R)-lipoate + ATP = N(6)-[(R)-lipoyl]-L-lysyl-[lipoyl-carrier protein] + AMP + diphosphate + H(+) [RHEA:49288]

Pathway: protein lipoylation via exogenous pathway (protein modification) in Psychroserpens burtonensis.
